Organism: Dichanthelium oligosanthes
Source: PlantRegMap
Method: promoter scan with the factor's binding motif, no further support

Genes with the motif in their promoter (294):
Do021070.1, Do025583.1, Do027808.1, Do026235.1, Do022554.1, Do005378.1, Do007502.1, Do009399.1, Do006849.1, Do002333.1, Do019378.1, Do002751.1, Do027966.1, Do009980.1, Do016775.1, Do025606.1, Do012277.1, Do023901.1, Do007485.1, Do027954.1, Do029961.1, Do002187.1, Do018233.1, Do025453.1, Do015349.1,
Do017983.1, Do011040.1, Do016510.1, Do015765.1, Do027454.1, Do016646.1, Do012518.1, Do025391.1, Do029235.1, Do027956.1, Do024525.1, Do003947.1, Do015990.1, Do025817.1, Do025360.1, Do022619.1, Do018567.1, Do022418.1, Do004477.1, Do010314.1, Do003528.1, Do020057.1, Do022099.1, Do004382.1, Do023531.1,
Do001060.1, Do024643.1, Do015092.1, Do007445.1, Do002226.1, Do026641.1, Do021547.1, Do006953.1, Do010920.1, Do025347.1, Do021271.1, Do023068.1, Do016069.1, Do013740.1, Do021415.1, Do010691.1, Do017720.1, Do013984.1, Do024302.1, Do008444.1, Do029874.1, Do014259.1, Do025968.1, Do025826.1, Do022578.1,
Do001842.1, Do006956.1, Do021188.1, Do022287.1, Do002518.1, Do003502.1, Do004210.1, Do006990.1, Do017562.1, Do027909.1, Do017261.1, Do028203.1, Do018031.1, Do027977.1, Do020005.1, Do026655.1, Do023383.1, Do013237.1, Do000284.1, Do007874.1, Do020022.1, Do010757.1, Do028369.1, Do019415.1, Do011409.1,
Do002064.1, Do027601.1, Do001321.1, Do025837.1, Do029776.1, Do003027.1, Do029123.1, Do025383.1, Do007663.1, Do000220.1, Do024282.1, Do009934.1, Do010008.1, Do001937.1, Do014854.1, Do024416.1, Do003939.1, Do026863.1, Do012189.1, Do007968.1, Do018020.1, Do021983.1, Do030137.1, Do017460.1, Do013362.1,
Do002693.1, Do010898.1, Do017386.1, Do014489.1, Do027602.1, Do027279.1, Do027920.1, Do024132.1, Do029125.1, Do010623.1, Do017457.1, Do012943.1, Do005945.1, Do001721.1, Do012773.1, Do021868.1, Do008377.1, Do007240.1, Do008513.1, Do010427.1, Do002039.1, Do005078.1, Do011513.1, Do028230.1, Do013230.1,
Do000680.1, Do029036.1, Do021857.1, Do015357.1, Do021537.1, Do022819.1, Do022000.1, Do008789.1, Do025257.1, Do008888.1, Do017811.1, Do005021.1, Do025328.1, Do022590.1, Do011931.1, Do002262.1, Do002220.1, Do022142.1, Do006003.1, Do025462.1, Do016977.1, Do020894.1, Do012476.1, Do028143.1, Do006924.1,
Do009614.1, Do013005.1, Do008065.1, Do010612.1, Do018117.1, Do008720.1, Do013359.1, Do002857.1, Do029183.1, Do010744.1, Do023015.1, Do013093.1, Do027224.1, Do011449.1, Do016356.1, Do007557.1, Do016094.1, Do029646.1, Do002756.1, Do001718.1, Do004452.1, Do008787.1, Do014254.1, Do006395.1, Do018469.1,
Do012865.1, Do003029.1, Do015100.1, Do011104.1, Do028197.1, Do012352.1, Do021419.1, Do020683.1, Do025423.1, Do015478.1, Do008754.1, Do028545.1, Do029745.1, Do008746.1, Do013474.1, Do004508.1, Do024481.1, Do022495.1, Do003672.1, Do011128.1, Do028567.1, Do005300.1, Do022364.1, Do009914.1, Do015895.1,
Do019187.1, Do009517.1, Do007486.1, Do028044.1, Do023263.1, Do011343.1, Do018939.1, Do004963.1, Do011134.1, Do025717.1, Do024247.1, Do021175.1, Do016627.1, Do020159.1, Do016109.1, Do008037.1, Do006606.1, Do009834.1, Do018013.1, Do006025.1, Do012740.1, Do016426.1, Do016256.1, Do014492.1, Do021532.1,
Do029914.1, Do017907.1, Do009717.1, Do012549.1, Do030035.1, Do019093.1, Do025254.1, Do026693.1, Do007483.1, Do017395.1, Do025435.1, Do022327.1, Do024973.1, Do004591.1, Do003381.1, Do017544.1, Do003732.1, Do007805.1, Do014614.1, Do005178.1, Do020543.1, Do016557.1, Do014672.1, Do024281.1, Do028452.1,
Do015143.1, Do015098.1, Do027119.1, Do018797.1, Do004927.1, Do015660.1, Do012076.1, Do005371.1, Do002749.1, Do017273.1, Do003196.1, Do028156.1, Do000555.1, Do021987.1, Do029128.1, Do028390.1, Do024874.1, Do021118.1, Do025843.1

Regulon: Do002283.1 targets
